Organism: Calamus simplicifolius
Source: MapMan bin assignment (PLAZA 5.0)

Genes assigned to this bin (6):
CALSI_Maker00009019, CALSI_Maker00010004, CALSI_Maker00014231, CALSI_Maker00031847, CALSI_Maker00035892, CALSI_Maker00044361

MapMan bin: Protein modification > phosphorylation > protein serine/threonine phosphatase superfamily > PPP Fe-Zn-dependent phosphatase families > PP2A-class  phosphatase complexes > regulatory component B
Identifier: 18.4.25.1.2.2
Parent bin: Protein modification > phosphorylation > protein serine/threonine phosphatase superfamily > PPP Fe-Zn-dependent phosphatase families > PP2A-class  phosphatase complexes
